Organism: Candidatus Kinetoplastidibacterium desouzai TCC079E. Proteins placed by automatic annotation (unreviewed entries).

Sub-pathway: (S)-dihydroorotate from bicarbonate
Step 1 of 3: carbamoyl-phosphate synthase (glutamine-hydrolyzing) (EC 6.3.5.5); glutaminase (EC 3.5.1.2). Genes: carA (CDSE_0366, M1LLS4)
  hydrogencarbonate + L-glutamine + 2 ATP + H2O = carbamoyl phosphate + L-glutamate + 2 ADP + phosphate + 2 H(+) [RHEA:18633]
  L-glutamine + H2O = L-glutamate + NH4(+) [RHEA:15889]
Step 1 of 3: carbamoyl-phosphate synthase (glutamine-hydrolyzing) (EC 6.3.5.5); carbamoyl-phosphate synthase (ammonia) (EC 6.3.4.16). Genes: carB (CDSE_0367, M1L1R7)
  hydrogencarbonate + L-glutamine + 2 ATP + H2O = carbamoyl phosphate + L-glutamate + 2 ADP + phosphate + 2 H(+) [RHEA:18633]
  hydrogencarbonate + NH4(+) + 2 ATP = carbamoyl phosphate + 2 ADP + phosphate + 2 H(+) [RHEA:18029]
Step 2 of 3: aspartate carbamoyltransferase (EC 2.1.3.2). Genes: CDSE_0440 (M1LRK1)
  carbamoyl phosphate + L-aspartate = N-carbamoyl-L-aspartate + phosphate + H(+) [RHEA:20013]
Step 3 of 3: dihydroorotase (EC 3.5.2.3). Genes: pyrC (CDSE_0885, M1LN32)
  (S)-dihydroorotate + H2O = N-carbamoyl-L-aspartate + H(+) [RHEA:24296]

Sub-pathway: orotate from (S)-dihydroorotate (quinone route)
Step 1 of 1: dihydroorotate dehydrogenase (quinone) (EC 1.3.5.2). Genes: pyrD (CDSE_0831, M1LMY3)
  (S)-dihydroorotate + a quinone = orotate + a quinol [RHEA:30187]

Sub-pathway: UMP from orotate
Step 1 of 2: orotate phosphoribosyltransferase (EC 2.4.2.10). Genes: pyrE (CDSE_0107, M1LVD8)
  orotidine 5'-phosphate + diphosphate = orotate + 5-phospho-alpha-D-ribose 1-diphosphate [RHEA:10380]
Step 2 of 2: orotidine-5'-phosphate decarboxylase (EC 4.1.1.23). Genes: pyrF (CDSE_0521, M1L256)
  orotidine 5'-phosphate + H(+) = UMP + CO2 [RHEA:11596]

Pathway: UMP biosynthesis via de novo pathway (pyrimidine metabolism) in Candidatus Kinetoplastidibacterium desouzai TCC079E.
